AGORA2 Paenibacillus alvei DSM 29: Folate metabolism
Organism: Paenibacillus alvei DSM 29
32 reactions and 31 genes.
Reactions are grouped by the subsystem they have in other AGORA2 strains.

1. 4-amino-4-deoxychorismate synthase (ADCS), EC 2.6.1.85
   chorismate + L-glutamine → 4-amino-4-deoxychorismate + L-glutamate  (cytoplasm)
   Genes: 1206781.3.2059_22.peg or 1206781.3.2060_21.peg

2. 4-aminobenzoate synthase (ADCL), EC 4.1.3.38
   4-amino-4-deoxychorismate → 4-Aminobenzoate + H+ + Pyruvate  (cytoplasm)
   Genes: 1206781.3.2061.peg

3. dihydropteroate synthase (DHPS), EC 2.5.1.15
   2-Amino-4-hydroxy-6-hydroxymethyl-7,8-dihydropteridine + 4-Aminobenzoate → Dihydropteroate + H2O  (cytoplasm)
   Genes: g.25496.CDS.2533

4. dihydrofolate synthase (DHFS), EC 6.3.2.12
   ATP + Dihydropteroate + L-glutamate → ADP + 7,8-Dihydrofolate + H+ + phosphate  (cytoplasm)
   Genes: 1206781.3.3076_11_19.peg

5. dihydrofolate reductase (DHFOR2), EC 1.5.1.3
   7,8-Dihydrofolate + NADP+ ⇌ Folate + NADPH  (cytoplasm)
   Genes: g.25496.CDS.3934 or g.25496.CDS.3285 or g.25496.CDS.4188

6. Dihydrofolate Reductase (DHFR), EC 1.5.1.3
   7,8-Dihydrofolate + H+ + NADPH ⇌ NADP+ + 5,6,7,8-Tetrahydrofolate  (cytoplasm)
   Genes: 1206781.3.3179_12.peg or 1206781.3.3180_12.peg or 1206781.3.4771_12.peg

7. Folylpolyglutamate Synthetase (FPGS), EC 6.3.2.17
   ATP + 4 L-glutamate + 5,6,7,8-Tetrahydrofolate → pentaglutamyl folate (THF) + ADP + 3 H2O + H+ + phosphate  (cytoplasm)
   Genes: 1206781.3.peg.3076

8. TetrahydrofolateL-glutamate gamma-ligase (ADP-forming) (FPGS_tm), EC 6.3.2.17
   ATP + L-glutamate + 5,6,7,8-Tetrahydrofolate → ADP + H+ + phosphate + Tetrahydrofolyl-[Glu](2)  (cytoplasm)
   Genes: 1206781.3.3076_11_19.peg

9. Formate-Tetrahydrofolate Ligase (FTHFL), EC 6.3.2.17
   ATP + Formate + 5,6,7,8-Tetrahydrofolate → 10-Formyltetrahydrofolate + ADP + phosphate  (cytoplasm)
   Genes: g.25496.CDS.448

10. Folylpolyglutamate Synthetase (10Fthf) (FPGS7), EC 6.3.2.17
   10-Formyltetrahydrofolate + ATP + 4 L-glutamate → 10-formyltetrahydrofolate-[Glu](5) + ADP + 3 H2O + H+ + phosphate  (cytoplasm)
   Genes: g.25496.CDS.3129 and g.25496.CDS.3129

11. formyltetrahydrofolate deformylase (FTHFD), EC 3.5.1.10
   10-Formyltetrahydrofolate + H2O → Formate + H+ + 5,6,7,8-Tetrahydrofolate  (cytoplasm)
   Genes: g.25496.CDS.4000

12. Glutamate formiminotransferase (EC 2.1.2.5) @ Glutamate formyltransferase (GLUFORT)
   5-Formiminotetrahydrofolate + L-glutamate ⇌ N-Formimidoyl-L-glutamate + H+ + 5,6,7,8-Tetrahydrofolate  (cytoplasm)
   Genes: g.25496.CDS.5567 or g.25496.CDS.3978

13. Glycine Cleavage System (GLYCL), EC 2.1.2.10
   Glycine + NAD+ + 5,6,7,8-Tetrahydrofolate → CO2 + 5,10-Methylenetetrahydrofolate + NADH + Ammonium  (cytoplasm)
   Genes: g.25496.CDS.137

14. methylenetetrahydrofolate reductase NADPH2 (METFR), EC 1.5.1.20
   5-Methyltetrahydrofolate + NADP+ ⇌ 2 H+ + 5,10-Methylenetetrahydrofolate + NADPH  (cytoplasm)
   Genes: g.25496.CDS.3936

15. Methylenetetrahydrofolate Dehydrogenase (NADP) (MTHFD), EC 1.5.1.5
   5,10-Methylenetetrahydrofolate + NADP+ ⇌ 5,10-Methenyltetrahydrofolate + NADPH  (cytoplasm)
   Genes: g.25496.CDS.2636 and g.25496.CDS.2636

16. aminomethyltransferase (FOMETR)
   5-formyltetrahydrofolate(2-) + H+ ⇌ H2O + 5,10-Methenyltetrahydrofolate  (cytoplasm)
   Genes: g.25496.CDS.137

17. Methenyltetrahydrofolate Cyclohydrolase (MTHFC), EC 3.5.4.9
   H2O + 5,10-Methenyltetrahydrofolate ⇌ 10-Formyltetrahydrofolate + H+  (cytoplasm)
   Genes: g.25496.CDS.448 or (g.25496.CDS.2636 and g.25496.CDS.2636)

18. dihydropteroate synthase (DHPS2), EC 2.5.1.15
   4-Aminobenzoate + 6-hydroxymethyl-dihydropterin pyrophosphate → Dihydropteroate + Diphosphate  (cytoplasm)
   Genes: 1206781.3.peg.2062

19. dihydropteroate synthase (FOLD3), EC 2.5.1.15
   2-Amino-4-hydroxy-6-hydroxymethyl-7,8-dihydropteridine diphosphate + 4-Aminobenzoate → Dihydropteroate + Diphosphate  (cytoplasm)
   Genes: 1206781.3.2062.peg

20. alkaline phosphatase (Dihydroneopterin) (AKP1), EC 3.1.3.1
   7,8-dihydroneopterin 3-triphosphate(4-) + 3 H2O → Dihydroneopterin + 2 H+ + 3 phosphate  (cytoplasm)

21. dihydroneopterin aldolase (DHNPA), EC 4.1.2.25
   Dihydroneopterin → 2-Amino-4-hydroxy-6-hydroxymethyl-7,8-dihydropteridine + glycolaldehyde  (cytoplasm)
   Genes: 1206781.3.2063_7.peg

22. 2-amino-4-hydroxy-6-hydroxymethyldihydropteridine diphosphokinase (HPPK), EC 2.7.6.3
   2-Amino-4-hydroxy-6-hydroxymethyl-7,8-dihydropteridine + ATP → 2-Amino-4-hydroxy-6-hydroxymethyl-7,8-dihydropteridine diphosphate + AMP + H+  (cytoplasm)
   Genes: 1206781.3.2064.peg

23. dihydroneopterin aldolase (DHNPA2), EC 4.1.2.25
   Dihydroneopterin → 6-hydroxymethyl dihydropterin + glycolaldehyde  (cytoplasm)
   Genes: 1206781.3.peg.2063

24. 6-hydroxymethyl-dihydropterin pyrophosphokinase (HPPK2), EC 2.7.6.3
   6-hydroxymethyl dihydropterin + ATP → 6-hydroxymethyl-dihydropterin pyrophosphate + AMP + H+  (cytoplasm)
   Genes: 1206781.3.peg.2064

25. Meso-diaminopimelate D-dehydrogenase (DAPMDH), EC 1.4.1.16
   meso-2,6-Diaminoheptanedioate + H2O + NADP+ ⇌ H+ + L-2-Amino-6-oxopimelate + NADPH + Ammonium  (cytoplasm)
   Genes: 1206781.3.2774.peg

26. Dihydroneopterin triphosphate pyrophosphatase (DNTPPA), EC 3.6.1.-
   7,8-dihydroneopterin 3-triphosphate(4-) + H2O → Dihydroneopterin monophosphate + H+ + Diphosphate  (cytoplasm)

27. Dihydroneopterin monophosphate dephosphorylase (DNMPPA), EC 3.6.1.-
   Dihydroneopterin monophosphate + H2O → Dihydroneopterin + phosphate  (cytoplasm)

28. 5-Formethyltetrahydrofolate Cyclo-Ligase (FTHFCL), EC 6.3.3.2
   5-formyltetrahydrofolate(2-) + ATP → ADP + 5,10-Methenyltetrahydrofolate + phosphate  (cytoplasm)
   Genes: g.25496.CDS.73

29. GTP 7, 8-8, 9-Dihydrolase (r0120), EC 3.5.4.16
   GTP + H2O → Formamidopyrimidine nucleoside triphosphate  (cytoplasm)
   Genes: g.25496.CDS.871 or g.25496.CDS.835 or g.25496.CDS.5804

30. Formamidopyrimidine Nucleoside Triphosphate 7, 8-8, 9-Dihydrolase (r0775), EC 3.5.4.16
   Formamidopyrimidine nucleoside triphosphate + H2O → 2,5-Diaminopyrimidine nucleoside triphosphate + Formate + H+  (cytoplasm)
   Genes: g.25496.CDS.871 or g.25496.CDS.5804 or g.25496.CDS.835

31. GTP 7, 8-8, 9-Dihydrolase (r0777), EC 3.5.4.16
   2,5-Diaminopyrimidine nucleoside triphosphate → 2,5-Diamino-6-(5-triphosphoryl-3,4-trihydroxy-2-oxopentyl)- amino-4-oxopyrimidine  (cytoplasm)
   Genes: g.25496.CDS.871 or g.25496.CDS.835 or g.25496.CDS.5804

32. 2-Amino-4-Hydroxy-6- (Erythro-1, 2, 3-Trihydroxypropyl) Dihydropteridine Triphosphate 7, 8-8, 9-Dihydrolase (r0708), EC 3.5.4.16
   7,8-dihydroneopterin 3-triphosphate(4-) + H2O → 2,5-Diamino-6-(5-triphosphoryl-3,4-trihydroxy-2-oxopentyl)- amino-4-oxopyrimidine  (cytoplasm)
   Genes: g.25496.CDS.871 or g.25496.CDS.835 or g.25496.CDS.5804